CAPZA3: predicted functional interactions
Reactome functional interaction network. Organism: Homo sapiens.

- CAPZA3 has a predicted functional interaction (classifier score) with CFL2 (0.88), LMOD1 (0.90), LMOD2 (0.90).